Protein lipoylation via exogenous pathway in Galleria mellonella

Class: Protein modification. Proteins placed by automatic annotation (unreviewed entries).

Other members. Genes: LOC113518428 (A0A6J1X0R1)
